Glycogen biosynthesis in Thermus filiformis

Class: Glycan biosynthesis. Proteins placed by automatic annotation (unreviewed entries).

Member: glucose-1-phosphate adenylyltransferase (EC 2.7.7.27). Genes: glgC (THFILI_08785, A0A0A2X761)
  alpha-D-glucose 1-phosphate + ATP + H(+) = ADP-alpha-D-glucose + diphosphate [RHEA:12120]
Member: starch synthase (EC 2.4.1.21). Genes: glgA (THFILI_08805, A0A0A2WQM9)
  [(1->4)-alpha-D-glucosyl](n) + ADP-alpha-D-glucose = [(1->4)-alpha-D-glucosyl](n+1) + ADP + H(+) [RHEA:18189]
